Type IV secretion system in Mesobacillus jeotgali SBJS01

Genome GCF_014856545.2 (Bacilli); 1 of 18 orthologous groups present.

- TraF, Type IV secretion/DNA transfer system protease TraF (COG4959): FOF60_RS08640 (WP_192470319.1, 184 aa), FOF60_RS10295 (WP_192471399.1, 181 aa)
Not found in this genome: VirB1 (COG6031), VirB2 (COG3838), VirB3 (COG3702), VirB4 (COG3451), VirB5 (COG6032), VirB6 (COG3704), VirB7 (COG6033), VirB8 (COG3736), VirB9 (COG3504), VirB10 (COG2948), VirB11 (COG0630), VirD2 (COG3843), VirD4 (COG3505), VirJ (COG3946), TrbD (COG5268), TrbF (COG3701), TrbL (COG3846)
